Regulon: PH01000740G0150 targets
Species: Phyllostachys heterocycla
Database: PlantRegMap
Method: promoter scan with the factor's binding motif, no further support

Genes with the motif in their promoter (454):
PH01000404G0960, PH01002283G0280, PH01000001G4490, PH01000579G0490, PH01001343G0160, PH01002626G0310, PH01000217G0030, PH01000721G0380, PH01004098G0080, PH01000493G0150, PH01003553G0160, PH01002209G0160, PH01002691G0060, PH01000000G2800, PH01003178G0150, PH01000322G0220, PH01000300G0400, PH01003704G0130, PH01000818G0390, PH01001017G0380, PH01001005G0460, PH01001019G0530, PH01000110G0380, PH01000058G1140, PH01003413G0250,
PH01000417G1150, PH01000668G0080, PH01000639G0140, PH01000926G0100, PH01001531G0200, PH01000978G0320, PH01000983G0460, PH01000138G0030, PH01000142G0470, PH01004883G0100, PH01001596G0020, PH01001425G0120, PH01003704G0140, PH01000255G1260, PH01000503G0700, PH01000286G1070, PH01000925G0530, PH01000872G0090, PH01000878G0400, PH01003163G0170, PH01000451G0220, PH01000096G1780, PH01000541G0700, PH01000918G0180, PH01000003G0430,
PH01000801G0510, PH01000144G1370, PH01001474G0260, PH01000145G1450, PH01004434G0140, PH01000771G0560, PH01001037G0610, PH01003529G0220, PH01000227G0690, PH01000915G0470, PH01001103G0520, PH01005403G0080, PH01000236G0850, PH01000281G0410, PH01001063G0030, PH01000154G0110, PH01245376G0010, PH01003318G0230, PH01000064G0530, PH01000765G0050, PH01000795G0110, PH01003968G0010, PH01004574G0080, PH01003333G0130, PH01000346G0930,
PH01001036G0580, PH01000309G0170, PH01003216G0190, PH01002900G0080, PH01000666G0480, PH01000188G1130, PH01001937G0240, PH01000324G0270, PH01002105G0310, PH01001382G0160, PH01002139G0190, PH01000068G1680, PH01000183G0480, PH01008333G0020, PH01003191G0130, PH01000489G0310, PH01002789G0180, PH01000086G1560, PH01000397G0740, PH01000498G0710, PH01000045G1220, PH01003283G0250, PH01001226G0550, PH01003127G0210, PH01004076G0030,
PH01001051G0530, PH01000007G0890, PH01001938G0330, PH01002350G0170, PH01000068G1750, PH01000328G0570, PH01003357G0120, PH01000448G0060, PH01000385G0180, PH01000185G0540, PH01001065G0020, PH01002774G0100, PH01000615G0220, PH01000680G0680, PH01002638G0070, PH01000781G0600, PH01001957G0350, PH01000002G3050, PH01000005G2870, PH01001817G0130, PH01000360G0870, PH01003629G0160, PH01000007G3150, PH01000378G0530, PH01001427G0390,
PH01000370G0640, PH01000534G0050, PH01001299G0200, PH01001173G0590, PH01000366G0210, PH01000067G1430, PH01003184G0130, PH01001090G0270, PH01000407G0980, PH01000297G0530, PH01000617G0910, PH01000301G0870, PH01000495G0210, PH01002237G0050, PH01001230G0370, PH01000968G0240, PH01001502G0010, PH01000811G0380, PH01002089G0330, PH01001519G0200, PH01001765G0250, PH01000001G2940, PH01000058G2170, PH01000516G0700, PH01003021G0210,
PH01003629G0020, PH01001497G0240, PH01000119G0320, PH01000113G1220, PH01000947G0590, PH01002022G0260, PH01001608G0180, PH01001512G0170, PH01002405G0230, PH01004537G0030, PH01005866G0020, PH01000541G0620, PH01004370G0070, PH01002880G0170, PH01001646G0220, PH01000226G1230, PH01003574G0050, PH01002962G0020, PH01000881G0680, PH01001676G0030, PH01000489G0200, PH01001603G0240, PH01000528G0660, PH01001342G0490, PH01000964G0510,
PH01000064G1930, PH01004477G0070, PH01000001G2110, PH01000004G1630, PH01000242G0910, PH01001354G0290, PH01000016G0730, PH01000474G0210, PH01002763G0330, PH01000633G0730, PH01000665G0570, PH01004652G0060, PH01001057G0580, PH01000541G0630, PH01000243G0510, PH01002017G0170, PH01003941G0120, PH01005336G0010, PH01000641G0480, PH01000107G1240, PH01000630G0440, PH01000975G0030, PH01001141G0110, PH01001750G0250, PH01000274G0010,
PH01005976G0040, PH01003798G0030, PH01001394G0430, PH01000133G0320, PH01000708G0620, PH01003592G0080, PH01000205G0530, PH01000054G1580, PH01005029G0040, PH01154970G0010, PH01001731G0280, PH01002958G0060, PH01000040G1380, PH01000064G0630, PH01000246G0230, PH01000865G0360, PH01169868G0010, PH01002238G0110, PH01000264G0220, PH01000545G0990, PH01001263G0090, PH01001360G0180, PH01000090G1460, PH01000916G0030, PH01001064G0040,
PH01000560G0730, PH01000079G0990, PH01001294G0110, PH01001295G0520, PH01002625G0190, PH01002502G0070, PH01000009G0350, PH01000786G0430, PH01000870G0270, PH01000404G0050, PH01000042G0410, PH01001448G0160, PH01000755G0170, PH01000032G2610, PH01001446G0050, PH01000426G0640, PH01042696G0010, PH01001071G0340, PH01000352G1120, PH01000168G0040, PH01000997G0140, PH01000027G0350, PH01001983G0070, PH01000105G0910, PH01000553G0540,
PH01002790G0290, PH01001272G0030, PH01001018G0330, PH01003332G0230, PH01003760G0070, PH01000384G0350, PH01001980G0240, PH01000584G0610, PH01000285G0760, PH01000630G0360, PH01002899G0090, PH01002007G0190, PH01003980G0100, PH01001553G0030, PH01000160G1200, PH01000098G0120, PH01003579G0150, PH01000287G0950, PH01000183G0280, PH01000198G0370, PH01001102G0540, PH01000030G1080, PH01004427G0040, PH01000022G2350, PH01000714G0610,
PH01000211G0240, PH01000536G0710, PH01001883G0240, PH01004673G0060, PH01000023G1710, PH01000067G1500, PH01002061G0180, PH01001125G0060, PH01000543G0910, PH01001814G0070, PH01000038G0820, PH01000018G0580, PH01000058G2000, PH01000035G1950, PH01000466G0500, PH01001107G0540, PH01003059G0070, PH01002669G0370, PH01003786G0070, PH01000104G1120, PH01000781G0690, PH01000814G0260, PH01003264G0010, PH01000145G1140, PH01000365G0570,
PH01000353G0570, PH01000076G1580, PH01001672G0340, PH01003181G0130, PH01001008G0250, PH01005333G0010, PH01001573G0480, PH01000291G0890, PH01000947G0680, PH01000773G0410, PH01000016G1150, PH01004120G0030, PH01000399G0130, PH01000580G0660, PH01000613G0470, PH01001646G0290, PH01000312G0990, PH01002343G0150, PH01000803G0040, PH01003063G0040, PH01000058G2010, PH01001582G0180, PH01003953G0070, PH01001117G0110, PH01000641G0400,
PH01001513G0210, PH01000049G0030, PH01001247G0030, PH01001882G0190, PH01000130G1030, PH01001677G0420, PH01000274G0570, PH01001539G0410, PH01001295G0450, PH01000032G2690, PH01000750G0660, PH01000950G0220, PH01003793G0230, PH01001213G0390, PH01000209G0400, PH01001812G0260, PH01000570G0210, PH01001470G0030, PH01000766G0130, PH01001439G0140, PH01001064G0140, PH01001590G0460, PH01001305G0130, PH01000409G0780, PH01001510G0330,
PH01002276G0260, PH01000015G2160, PH01001579G0270, PH01000214G0640, PH01001237G0070, PH01001313G0290, PH01000648G0600, PH01000061G1340, PH01000426G0650, PH01001206G0010, PH01000416G0840, PH01003120G0050, PH01000645G0400, PH01001566G0090, PH01003883G0100, PH01001822G0210, PH01000006G0210, PH01001333G0120, PH01001213G0120, PH01002051G0230, PH01001676G0090, PH01003188G0110, PH01000299G1210, PH01000732G0580, PH01000327G1100,
PH01000139G0840, PH01001601G0220, PH01011294G0010, PH01002189G0040, PH01004505G0030, PH01000114G1470, PH01001066G0400, PH01000526G0430, PH01000754G0010, PH01000583G0540, PH01000005G2010, PH01004004G0070, PH01001360G0190, PH01004397G0030, PH01000267G1130, PH01001450G0410, PH01002228G0280, PH01000603G0050, PH01001606G0050, PH01001651G0380, PH01000894G0310, PH01000174G0780, PH01000185G1010, PH01000019G1260, PH01001169G0510,
PH01000588G0040, PH01003776G0070, PH01000320G0640, PH01001814G0060, PH01001020G0160, PH01000507G0150, PH01001597G0080, PH01000659G0050, PH01000126G0380, PH01000041G2190, PH01001233G0470, PH01002461G0070, PH01000108G0510, PH01001763G0090, PH01000489G0740, PH01000231G0920, PH01000509G0780, PH01003163G0210, PH01000424G0580, PH01000417G0970, PH01001090G0260, PH01001070G0190, PH01002197G0130, PH01002631G0130, PH01001617G0040,
PH01001098G0530, PH01000674G0530, PH01004359G0020, PH01000110G0830, PH01001864G0070, PH01003830G0150, PH01000332G0830, PH01001410G0050, PH01000003G0410, PH01001036G0590, PH01000002G3060, PH01000015G0540, PH01000535G0750, PH01000489G0260, PH01003760G0060, PH01001640G0300, PH01000067G1510, PH01002203G0280, PH01000323G0190, PH01000015G0230, PH01001415G0290, PH01001289G0520, PH01000524G0460, PH01000491G0570, PH01000041G1020,
PH01003327G0070, PH01001846G0020, PH01000002G1850, PH01001366G0480
